D-Alanine metabolism in Clostridia bacterium CIM:MAG 232 (metagenomic species pangenome msp_1021)
Subsystem of Gut microbiome atlas model msp_1021, a genome-scale metabolic model of Clostridia bacterium CIM:MAG 232 (metagenomic species pangenome msp_1021). It holds 3 reactions.
The model file names no subsystems; reactions are grouped by the subsystem or pathway that their identifiers have in BiGG, VMH, KEGG or MetaCyc, so a group may be only a fragment of its pathway.

reaction | equation | compartment | EC | gene rule | PMID
L-Alanine racemase | L-Alanine ⇌ D-Alanine | cytosol | 5.1.1.1 | - | -
D-AlanineD-Alanine ligase (ADP-forming) | ATP + 2 D-Alanine → ADP + Phosphate + H+ + Ala-Ala | cytosol | 6.3.2.4 | - | -
D-Alanine:poly(ribitol phosphate) ligase (AMP-forming) | ATP + D-Alanine + (Ribitol phosphate)n ⇌ PPi + AMP + O-D-Alanyl-poly(ribitol phosphate) | cytosol | 6.1.1.13 | - | -